Lipid metabolism > glycerolipid biosynthesis > phosphatidylcholine > choline homeostasis
Fragaria vesca, MapMan bin assignment (PLAZA 5.0)

Identifier: 5.2.5.5
Parent bin: Lipid metabolism > glycerolipid biosynthesis > phosphatidylcholine
Child terms with annotated genes: Lipid metabolism > glycerolipid biosynthesis > phosphatidylcholine > choline homeostasis > phosphocholine phosphatase (5); Lipid metabolism > glycerolipid biosynthesis > phosphatidylcholine > choline homeostasis > choline kinase (2)

Lipid metabolism > glycerolipid biosynthesis > phosphatidylcholine > choline homeostasis > phosphocholine phosphatase (5):
FvH4_1g07100, FvH4_2g32070, FvH4_1g26000, FvH4_1g29940, FvH4_6g33030

Lipid metabolism > glycerolipid biosynthesis > phosphatidylcholine > choline homeostasis > choline kinase (2):
FvH4_2g12980, FvH4_7g03960
